A KEGG organism pathway
Organism: Anthonomus grandis grandis (boll weevil) (Eukaryotes > Animals > Insects > Coleoptera)
The steps and any description are KEGG's general ones. This genome's genes are matched to them by orthology.

Reaction sequence 1:
Step 1: L-Tyrosine <=> 3-(4-Hydroxyphenyl)pyruvate. L-Tyrosine + 2-Oxoglutarate <=> 3-(4-Hydroxyphenyl)pyruvate + L-Glutamate (R00734, EC 2.6.1.1, 2.6.1.5). Catalysed by tyrosine aminotransferase: 126745513; aspartate aminotransferase, cytoplasmic: Got1 (126743926); aspartate aminotransferase, mitochondrial: Got2 (126745800), 126749414, 126750387.
Step 2: 3-(4-Hydroxyphenyl)pyruvate => Homogentisate. 3-(4-Hydroxyphenyl)pyruvate + Oxygen <=> Homogentisate + CO2 (R02521, EC 1.13.11.27). Catalysed by 4-hydroxyphenylpyruvate dioxygenase: 126742193.
Step 3: Homogentisate => 4-Maleylacetoacetate. Homogentisate + Oxygen <=> 4-Maleylacetoacetate (R02519, EC 1.13.11.5). Catalysed by homogentisate 1,2-dioxygenase: 126736760.
Step 4: 4-Maleylacetoacetate <=> 4-Fumarylacetoacetate (R03181, EC 5.2.1.2). Catalysed by maleylacetoacetate isomerase: 126742995.
Step 5: 4-Fumarylacetoacetate => Acetoacetate + Fumarate. Acetoacetate + Fumarate <=> 4-Fumarylacetoacetate + H2O (R01364, EC 3.7.1.2). Catalysed by fumarylacetoacetase: Faa (126739514).

Reaction sequence 2 (genes listed for only part of it):
Step 1: L-Tyrosine => 3,4-Dihydroxy-L-phenylalanine. L-Tyrosine + Oxygen <=> 3,4-Dihydroxy-L-phenylalanine + H2O (R00731, EC 1.14.18.1). Catalysed by tyrosinase: 126744213. Alternatively: Tetrahydrobiopterin + L-Tyrosine + Oxygen <=> 3,4-Dihydroxy-L-phenylalanine + Dihydrobiopterin + H2O (R01815, EC 1.14.16.2). Catalysed by tyrosine 3-monooxygenase: ple (126739176).
Step 2: 3,4-Dihydroxy-L-phenylalanine => Dopamine. 3,4-Dihydroxy-L-phenylalanine <=> Dopamine + CO2 (R02080, EC 4.1.1.28). Catalysed by aromatic-L-amino-acid/L-tryptophan decarboxylase: 126743567, 126743568.
Step 3: Dopamine => L-Noradrenaline. Dopamine + 2 Ascorbate + Oxygen <=> L-Noradrenaline + 2 Monodehydroascorbate + H2O (R02535, EC 1.14.17.1). Catalysed by dopamine beta-monooxygenase: Tbh (126739089).
Step 4: L-Noradrenaline => L-Adrenaline. Reaction R02533. No gene is listed for this step.

Further reactions:
3,4-Dihydroxy-L-phenylalanine => 3,4-Dihydroxyphenylacetaldehyde. 3,4-Dihydroxy-L-phenylalanine + Oxygen + H2O <=> 3,4-Dihydroxyphenylacetaldehyde + CO2 + Ammonia + Hydrogen peroxide (R11916, EC 4.1.1.107). Catalysed by 3,4-dihydroxyphenylacetaldehyde synthase: 126743569.
3,4-Dihydroxyphenylacetaldehyde => 3,4-Dihydroxyphenylacetate. 3,4-Dihydroxyphenylacetaldehyde + NAD+ + H2O <=> 3,4-Dihydroxyphenylacetate + NADH + H+ (R03300, EC 1.2.1.5). Catalysed by aldehyde dehydrogenase (NAD(P)+): 126737458, 126737756, 126738058, 126738059.
3,4-Dihydroxyphenylacetaldehyde => 3,4-Dihydroxyphenylacetate. 3,4-Dihydroxyphenylacetaldehyde + NADP+ + H2O <=> 3,4-Dihydroxyphenylacetate + NADPH + H+ (R03302, EC 1.2.1.5). Catalysed by aldehyde dehydrogenase (NAD(P)+): 126737458, 126737756, 126738058, 126738059.
L-Dopachrome <=> 5,6-Dihydroxyindole-2-carboxylate (R03673, EC 5.3.3.12). Catalysed by dopachrome tautomerase: Y-f (126735093).
L-Tyrosine => Tyramine. L-Tyrosine <=> Tyramine + CO2 (R00736, EC 4.1.1.28). Catalysed by aromatic-L-amino-acid/L-tryptophan decarboxylase: 126743567, 126743568.
4-Hydroxyphenylacetaldehyde <=> 4-Hydroxyphenylacetate. 4-Hydroxyphenylacetaldehyde + NAD+ + H2O <=> 4-Hydroxyphenylacetate + NADH + H+ (R02695, EC 1.2.1.5). Catalysed by aldehyde dehydrogenase (NAD(P)+): 126737458, 126737756, 126738058, 126738059.
3-Fumarylpyruvate => Pyruvate + Fumarate. 3-Fumarylpyruvate + H2O <=> Fumarate + Pyruvate (R01085, EC 3.7.1.5). Catalysed by acylpyruvate hydrolase: 126733915, 126733916.
4-Hydroxyphenylacetaldehyde <=> 4-Hydroxyphenylacetate. 4-Hydroxyphenylacetaldehyde + NADP+ + H2O <=> 4-Hydroxyphenylacetate + NADPH + H+ (R02697, EC 1.2.1.5). Catalysed by aldehyde dehydrogenase (NAD(P)+): 126737458, 126737756, 126738058, 126738059.
3-(4-Hydroxyphenyl)pyruvate <=> 2-Hydroxy-3-(4-hydroxyphenyl)propenoate (R03342, EC 5.3.2.1). Catalysed by phenylpyruvate tautomerase: 126740798.
3-Methoxy-4-hydroxyphenylacetaldehyde => Homovanillate. 3-Methoxy-4-hydroxyphenylacetaldehyde + NAD+ + H2O <=> Homovanillate + NADH + H+ (R04888, EC 1.2.1.5). Catalysed by aldehyde dehydrogenase (NAD(P)+): 126737458, 126737756, 126738058, 126738059.
3-Methoxy-4-hydroxyphenylacetaldehyde => Homovanillate. 3-Methoxy-4-hydroxyphenylacetaldehyde + NADP+ + H2O <=> Homovanillate + NADPH + H+ (R04889, EC 1.2.1.5). Catalysed by aldehyde dehydrogenase (NAD(P)+): 126737458, 126737756, 126738058, 126738059.
3,4-Dihydroxymandelaldehyde <=> 3,4-Dihydroxymandelate. 3,4-Dihydroxymandelaldehyde + NAD+ + H2O <=> 3,4-Dihydroxymandelate + NADH + H+ (R04882, EC 1.2.1.5). Catalysed by aldehyde dehydrogenase (NAD(P)+): 126737458, 126737756, 126738058, 126738059.
3,4-Dihydroxymandelaldehyde <=> 3,4-Dihydroxymandelate. 3,4-Dihydroxymandelaldehyde + NADP+ + H2O <=> 3,4-Dihydroxymandelate + NADPH + H+ (R04883, EC 1.2.1.5). Catalysed by aldehyde dehydrogenase (NAD(P)+): 126737458, 126737756, 126738058, 126738059.
3-Methoxy-4-hydroxyphenylglycolaldehyde => 3-Methoxy-4-hydroxymandelate. 3-Methoxy-4-hydroxyphenylglycolaldehyde + NAD+ + H2O <=> 3-Methoxy-4-hydroxymandelate + NADH + H+ (R04891, EC 1.2.1.5). Catalysed by aldehyde dehydrogenase (NAD(P)+): 126737458, 126737756, 126738058, 126738059.
3-Methoxy-4-hydroxyphenylglycolaldehyde => 3-Methoxy-4-hydroxymandelate. 3-Methoxy-4-hydroxyphenylglycolaldehyde + NADP+ + H2O <=> 3-Methoxy-4-hydroxymandelate + NADPH + H+ (R04892, EC 1.2.1.5). Catalysed by aldehyde dehydrogenase (NAD(P)+): 126737458, 126737756, 126738058, 126738059.
3,4-Dihydroxyphenylethyleneglycol <=> 3,4-Dihydroxymandelaldehyde. 3,4-Dihydroxyphenylethyleneglycol + NAD+ <=> 3,4-Dihydroxymandelaldehyde + NADH + H+ (R04880, EC 1.1.1.1). Catalysed by S-(hydroxymethyl)glutathione dehydrogenase / alcohol dehydrogenase: Fdh (126733804).

Other genes on the map:
Tdc2 (126748260): aromatic-L-amino-acid decarboxylase [K22329; EC 4.1.1.25]
Tdc1 (126748262): tyrosine decarboxylase-like [K22329; EC 4.1.1.25]

Compounds on the reference map, across all species:
Pyruvate; Succinate; L-Tyrosine; Fumarate; Phenol; Acetoacetate; Succinate semialdehyde; 3,4-Dihydroxy-L-phenylalanine; Tyramine; Hydroquinone; Homogentisate; L-Noradrenaline; 2,5-Dihydroxybenzoate; 4-Hydroxyphenylacetate; L-Adrenaline; 4-Coumarate; Dopaquinone; 4-Maleylacetoacetate; 3,5-Diiodo-L-tyrosine; 4-Fumarylacetoacetate; 3,4-Dihydroxyphenylacetate; 3-(4-Hydroxyphenyl)pyruvate; Maleic acid; L-Dopachrome; Thyroxine; Rosmarinate; Maleylpyruvate; N-Methyltyramine; Triiodothyronine; 3-Fumarylpyruvate; 3-Iodo-L-tyrosine; 2-Oxohept-3-enedioate; 4-Chlorophenylacetate; Dopamine; 4-Hydroxyphenylacetaldehyde; (R)-3-(4-Hydroxyphenyl)lactate; 3,4-Dihydroxyphenylacetaldehyde; 3-(3,4-Dihydroxyphenyl)pyruvate; 5-Carboxy-2-oxohept-3-enedioate; 5,6-Dihydroxyindole-2-carboxylate; 5-Carboxymethyl-2-hydroxymuconate; 3-Amino-3-(4-hydroxyphenyl)propanoate; 2-Hydroxy-5-carboxymethylmuconate semialdehyde; 4-(L-Alanin-3-yl)-2-hydroxy-cis,cis-muconate 6-semialdehyde; 5-(L-Alanin-3-yl)-2-hydroxy-cis,cis-muconate 6-semialdehyde; 4-Hydroxyphenylacetyl-CoA; 2-Hydroxy-3-(4-hydroxyphenyl)propenoate; 3,4-Dihydroxyphenylethyleneglycol; 3,4-Dihydroxymandelaldehyde; 5,6-Dihydroxyindole; Indole-5,6-quinone; 3,4-Dihydroxymandelate; 3-Methoxy-4-hydroxyphenylacetaldehyde; Homovanillate; 3-Methoxy-4-hydroxyphenylglycolaldehyde; 3-Methoxy-4-hydroxymandelate; Gentisate aldehyde; 3-Methoxytyramine; L-Metanephrine; L-Normetanephrine; 3-Hydroxyphenylacetate; 3-Methoxy-4-hydroxyphenylethyleneglycol; 4-Hydroxyphenylacetylglutamic acid; p-Hydroxyphenylacetylglycine; 2-Hydroxyhepta-2,4-dienedioate; 2-Carboxy-2,3-dihydro-5,6-dihydroxyindole; 4-Hydroxyphenylethanol; Salidroside; Stizolobate; Stizolobinate; Hordenine; 2,4-Dihydroxyhept-2-enedioate; 3,4-Dihydroxyphenylpropanoate; Cysteinyldopa; Phaeomelanin; Eumelanin; 5,6-Indolequinone-2-carboxylic acid; (R)-3-(3,4-Dihydroxyphenyl)lactate

Name of this pathway: Tyrosine metabolism - Anthonomus grandis grandis (boll weevil)
KEGG pathway agrg00350
Class: Metabolism > Amino acid metabolism

Modules complete in this genome:
Tyrosine degradation, tyrosine => homogentisate (M00044)

Related pathways:
Citrate cycle (TCA cycle); Phenylalanine metabolism; Phenylalanine, tyrosine and tryptophan biosynthesis; Pyruvate metabolism; Butanoate metabolism
